One subsystem of EMBL GEMs Sporomusa sphaeroides DSM 2875, a genome-scale metabolic model of Sporomusa sphaeroides DSM 2875: 3 reactions and 2 genes.
The model file names no subsystems; reactions are grouped by the subsystem or pathway that their identifiers have in BiGG, VMH, KEGG or MetaCyc, so a group may be only a fragment of its pathway.

reaction | equation | compartment | EC | gene rule | PMID
Allantoin transport in via proton symport | Allantoin [extracellular space] + H+ [extracellular space] <=> Allantoin [cytosol] + H+ [cytosol] | several | - | SPSPH_RS17660 | -
Deoxyguanosine kinase | ATP + Deoxyguanosine => ADP + DGMP + H+ | cytosol | 2.7.1.113, 2.7.1.145, 2.7.1.74 | - | -
Nucleoside diphosphate kinase  ATPIDP | ATP + IDP => ADP + ITP | cytosol | 2.7.4.6 | WP_075756063.1 | -

Subsystem: Purine metabolism